MapMan bin: Clade-specific metabolism > Brassicaceae > glucosinolate biosynthesis > methylthioalkylmalate isomerase heterodimer
Species: Beta vulgaris
Database: MapMan bin assignment (PLAZA 5.0)
Identifier: 30.1.1.3
Parent bin: Clade-specific metabolism > Brassicaceae > glucosinolate biosynthesis
Child terms with annotated genes: Clade-specific metabolism > Brassicaceae > glucosinolate biosynthesis > methylthioalkylmalate isomerase heterodimer > large subunit (1); Clade-specific metabolism > Brassicaceae > glucosinolate biosynthesis > methylthioalkylmalate isomerase heterodimer > small subunit (2)

Clade-specific metabolism > Brassicaceae > glucosinolate biosynthesis > methylthioalkylmalate isomerase heterodimer > large subunit (1):
EL10Ac3g06677

Clade-specific metabolism > Brassicaceae > glucosinolate biosynthesis > methylthioalkylmalate isomerase heterodimer > small subunit (2):
EL10Ac5g12362, EL10Ac5g12363
